superpathway of pyrimidine nucleobases salvage

Organism: Theobroma cacao
Source: CocoaCyc enzyme list, placed on PMN pathways by enzyme name (computationally predicted pathway/genome database)

Reactions in order:
[pyrimidine nucleobases salvage I]
1. 5-phospho-α-D-ribose 1-diphosphate + uracil => diphosphate + UMP (EC 2.4.2.9; URACIL-PRIBOSYLTRANS-RXN)
   enzyme: uracil phosphoribosyltransferase, encoded by Thecc.07G006900, Thecc.06G103800, Thecc.05G031800, Thecc.03G127200, Thecc.04G020800, Thecc.04G033900
[UTP and CTP de novo biosynthesis]
2. ATP + UMP => ADP + UDP (EC 2.7.4.22, 2.7.4.14; RXN-12002)
   enzyme: UMP kinase, encoded by Thecc.01G125500, Thecc.10G001900, Thecc.10G086800, Thecc.05G078700, Thecc.03G158400
3. ATP + UDP => ADP + UTP (EC 2.7.4.6; UDPKIN-RXN)
   no enzyme is linked to this step in the database
4. ATP + UTP + L-glutamine + H2O => 2 H+ + ADP + phosphate + CTP + L-glutamate (EC 6.3.4.2; CTPSYN-RXN)
   enzyme: CTP synthetase, encoded by Thecc.02G000200, Thecc.07G192400, Thecc.01G310100

Genes (14): Thecc.07G006900, Thecc.06G103800, Thecc.05G031800, Thecc.03G127200, Thecc.04G020800, Thecc.04G033900, Thecc.01G125500, Thecc.10G001900, Thecc.10G086800, Thecc.05G078700, Thecc.03G158400, Thecc.02G000200, Thecc.07G192400, Thecc.01G310100

Identifier: PWY-7208
Pathway class: Pyrimidine Nucleotide Salvage
Sub-pathways: pyrimidine nucleobases salvage I; UTP and CTP de novo biosynthesis
Evidence in the reference record: computational

Summary (from the reference record of this pathway):
General Background The essential ribonucleoside triphosphates (UTP and CTP) can be synthesized either de novo (see superpathway of pyrimidine ribonucleotides de novo biosynthesis) or by utilizing free pyrimidine bases (uracil and cytosine) or their nucleosides (uridine and cytidine) by importing them from the environment. Both free bases and nucleosides can be imported into the cell by specialized transporters [PMID 8982282, 22616996, 22857534]. On the other hand, nucleotides (which are phosphorylated) can not be imported due to their negative charge, and thus can not be salvaged from the environment. Salvage is very important for many types of organisms and cells. Studies with the plant Arabidopsis thaliana showed that uracil salvage is necessary for early development [PMID 19563437] and that uridine salvage plays a crucial role in photoassimilate allocation and partioning [PMID 21828290]. The inability to salvage uracil caused a light-dependent dramatic pale-green to albino phenotype, dwarfism and the inability to produce viable progeny in loss-of-function mutants [PMID 19563437]. In mammals it is generally accepted that only the liver and kidney maintain de novo pyrimidine and purine synthesis, and supply other tissues and organs, including the brain, with pyrimidine nucleosides (mainly uridine) and purine nucleosides and bases for nucleotide synthesis [PMID 11782482, 15772079, 16769123]. Any of the pyrimidine bases and pyrimidine nucleosides can in theory serve as a total source of pyrimidine for ribonucleoside triphosphates biosynthesis (and subsequently for deoxyribonucleoside triphosphates synthesis). It is well documented that yeast prefer to salvage nucleobases, while animals prefer the salvage of nucleosides. About This Pathway The key enzyme in the salvage of the pyrimidine nucleobase uracil is (uracil phosphoribosyltransferase (EC 2.4.2.9) (UPRT), which transfers a phosphoribosyl group from 5-phospho-α-D-ribose 1-diphosphate (PRPP) to uracil, generating UMP in a single step. The enzyme is found in archaea, bacteria, lower eukaryotes and plants [PMID 16660311, 216696, 2189783, 8856065, 11773618, 14658380]. This pathway was shown to be the major route for uracil salvage in potato tubers [PMID 12244448]. Mammals lack the enzyme, and thereby are unable to perform the one-step salvage of uracil [PMID 15685165] and are limited to recycling pyrimidine nucleosides via uridine kinases (see pyrimidine ribonucleosides salvage I). Some archaea, bacteria and lower eukaryotes that possess the enzyme cytosine deaminase (EC 3.5.4.1) are also able to salvage exogenously supplied cytosine by converting it to uracil (see pyrimidine nucleobases salvage II). Once the nucleobases are converted to UMP, it can be phosphorylated to form the RNA building blocks UTP and CTP by the enzymes that participate in the de novo biosynthetic pathway, as described in the pathway UTP and CTP de novo biosynthesis.
